Photosynthesis > photophosphorylation > photosystem II > photosynthetic acclimation > regulatory acetylation
Cardamine hirsuta, MapMan bin assignment (PLAZA 5.0)

Identifier: 1.1.1.5.2
Parent bin: Photosynthesis > photophosphorylation > photosystem II > photosynthetic acclimation
Child terms with annotated genes: Photosynthesis > photophosphorylation > photosystem II > photosynthetic acclimation > regulatory acetylation > lysine acetyltransferase (NSI) (1)

Photosynthesis > photophosphorylation > photosystem II > photosynthetic acclimation > regulatory acetylation > lysine acetyltransferase (NSI) (1):
CARHR031420
